Pathway: Tryptophan metabolism - Roseomonas sp. FDAARGOS_362
KEGG pathway ros00380
Organism: Roseomonas sp. FDAARGOS_362 (Prokaryotes > Bacteria > Alphaproteobacteria > Roseomonas)
Genes are placed on KEGG's reference pathway by orthology. The organism may not use every step.
Class: Metabolism > Amino acid metabolism

[Reactions]
  L-Tryptophan => L-Formylkynurenine. L-Tryptophan + Oxygen <=> L-Formylkynurenine (R00678, EC 1.13.11.11). Catalysed by tryptophan 2,3-dioxygenase: kynA (CTJ15_16595).
  3-Hydroxyanthranilate => Cinnavalininate. 2 3-Hydroxyanthranilate + 4 Oxygen <=> Cinnavalininate + 2 Superoxide + 2 Hydrogen peroxide + 2 H+ (R02670, EC 1.11.1.6). Catalysed by catalase: CTJ15_07260, CTJ15_12900, CTJ15_16500.
  Indole-3-acetaldehyde => Indole-3-acetate. Indole-3-acetaldehyde + NAD+ + H2O <=> Indole-3-acetate + NADH + H+ (R02678, EC 1.2.1.3). Catalysed by aldehyde dehydrogenase (NAD+): CTJ15_14995.
  (Indol-3-yl)acetamide => Indole-3-acetate. (Indol-3-yl)acetamide + H2O <=> Indole-3-acetate + Ammonia (R03096, EC 3.5.1.4). Catalysed by amidase: CTJ15_11535, CTJ15_11545, CTJ15_18215.
  3-Indoleacetonitrile => (Indol-3-yl)acetamide. (Indol-3-yl)acetamide <=> 3-Indoleacetonitrile + H2O (R04020, EC 4.2.1.84). Catalysed by nitrile hydratase subunit alpha: CTJ15_04900; nitrile hydratase subunit beta: CTJ15_04890, CTJ15_04895.
  2-Oxoadipate => Glutaryl-CoA. 2-Oxoadipate + CoA + NAD+ <=> Glutaryl-CoA + CO2 + NADH + H+ (R01933, EC 1.2.1.-). Catalysed by dihydrolipoyl dehydrogenase: lpdA (CTJ15_08435), CTJ15_14665; 2-oxoglutarate dehydrogenase E2 component (dihydrolipoamide succinyltransferase): CTJ15_14710.
  Glutaryl-CoA => Crotonoyl-CoA. Glutaryl-CoA + Electron-transferring flavoprotein <=> Crotonoyl-CoA + Reduced electron-transferring flavoprotein + CO2 (R02488, EC 1.3.8.6). Catalysed by glutaryl-CoA dehydrogenase: CTJ15_05210.
  Crotonoyl-CoA => (S)-3-Hydroxybutanoyl-CoA. (S)-3-Hydroxybutanoyl-CoA <=> Crotonoyl-CoA + H2O (R03026, EC 4.2.1.17). Catalysed by enoyl-CoA hydratase: CTJ15_05275.
  Acetoacetyl-CoA => Acetyl-CoA. 2 Acetyl-CoA <=> CoA + Acetoacetyl-CoA (R00238, EC 2.3.1.9). Catalysed by acetyl-CoA C-acetyltransferase: CTJ15_00025, CTJ15_18040.
  5-Hydroxyindoleacetaldehyde => 5-Hydroxyindoleacetate. 5-Hydroxyindoleacetaldehyde + NAD+ + H2O <=> 5-Hydroxyindoleacetate + H+ + NADH (R04903, EC 1.2.1.3). Catalysed by aldehyde dehydrogenase (NAD+): CTJ15_14995.

[Compounds on the reference map, across all species]
Acetyl-CoA; L-Tryptophan; Anthranilate; 2-Oxoadipate; L-Kynurenine; Indolepyruvate; Acetoacetyl-CoA; Tryptamine; Indole; Glutaryl-CoA; 3-Hydroxyanthranilate; Indole-3-acetaldehyde; 5-Hydroxy-L-tryptophan; Serotonin; Crotonoyl-CoA; Indole-3-acetate; Indole-3-ethanol; N-Acetylserotonin; 7,8-Dihydroxykynurenate; (S)-3-Hydroxybutanoyl-CoA; 7,8-Dihydro-7,8-dihydroxykynurenate; 4-(2-Aminophenyl)-2,4-dioxobutanoate; Melatonin; 4-Hydroxy-2-quinolinecarboxylic acid; 2-Aminophenol; 2-Aminophenoxazin-3-one; N-Acetylisatin; 2-Aminomuconate; N-Acetylindoxyl; Xanthurenic acid; (Indol-3-yl)acetamide; L-Formylkynurenine; 2,3-Dihydroxyindole; Indole-3-acetaldehyde oxime; 3-Indoleacetonitrile; 3-Hydroxy-L-kynurenine; (Indol-3-yl)glycolaldehyde; gamma-Oxalocrotonate; 2-Formylaminobenzaldehyde; Quinolinate; 2-Aminomuconate semialdehyde; 2-Amino-3-carboxymuconate semialdehyde; 5-Hydroxyindoleacetaldehyde; 5-Hydroxyindoleacetate; 3-Hydroxykynurenamine; 4,8-Dihydroxyquinoline; 5-Hydroxykynurenamine; 4,6-Dihydroxyquinoline; Cinnavalininate; 5-(3'-Carboxy-3'-oxopropenyl)-4,6-dihydroxypicolinate; Formyl-N-acetyl-5-methoxykynurenamine; 6-Hydroxymelatonin; 3-Methylindolepyruvate; 4-(2-Amino-3-hydroxyphenyl)-2,4-dioxobutanoate; 5-Hydroxyindolepyruvate; Formyl-5-hydroxykynurenamine; 5-Hydroxy-N-formylkynurenine; 5-Hydroxykynurenine; 4-(2-Amino-5-hydroxyphenyl)-2,4-dioxobutanoate; Formylanthranilate; 5-(2'-Formylethyl)-4,6-dihydroxypicolinate; 5-(2'-Carboxyethyl)-4,6-dihydroxypicolinate; 5-(3'-Carboxy-3'-oxopropyl)-4,6-dihydroxypicolinate; Indoxyl; 5-Methoxytryptamine; 5-Methoxyindoleacetate; 6-Hydroxykynurenate; 8-Methoxykynurenate; 3-Methoxyanthranilate; 5-Hydroxyindoleacetylglycine; 3-Methyldioxyindole; 2-Formaminobenzoylacetate; Glucobrassicin; N-Methylserotonin; N-Methyltryptamine; Skatole; Picolinic acid; Indolylmethylthiohydroximate; Indolylmethyl-desulfoglucosinolate; S-(Indolylmethylthiohydroximoyl)-L-cysteine; N-Hydroxyl-tryptamine; (R)-(Indol-3-yl)lactate; 2-Oxoindole-3-acetate; Didemethylasterriquinone D

[Related pathways]
  Glycolysis / Gluconeogenesis; Benzoate degradation; Phenylalanine, tyrosine and tryptophan biosynthesis; Aminobenzoate degradation; Nicotinate and nicotinamide metabolism
